Pyridoxal 5'-phosphate salvage in Maribacter orientalis

Class: Cofactor metabolism. Proteins placed by automatic annotation (unreviewed entries).

Sub-pathway: pyridoxal 5'-phosphate from pyridoxine 5'-phosphate
Step 1 of 1: pyridoxal 5'-phosphate synthase (EC 1.4.3.5). Genes: pdxH (SAMN04488008_10823, A0A1H7UXD4)
  pyridoxine 5'-phosphate + O2 = pyridoxal 5'-phosphate + H2O2 [RHEA:15149]
  pyridoxamine 5'-phosphate + O2 + H2O = pyridoxal 5'-phosphate + H2O2 + NH4(+) [RHEA:15817]
